CMP-3-deoxy-D-manno-octulosonate biosynthesis in Chromohalobacter beijerinckii

Class: Nucleotide-sugar biosynthesis. Proteins placed by automatic annotation (unreviewed entries).

Sub-pathway: CMP-3-deoxy-D-manno-octulosonate from 3-deoxy-D-manno-octulosonate and CTP
Step 1 of 1: 3-deoxy-manno-octulosonate cytidylyltransferase (EC 2.7.7.38). Genes: kdsB (BTW10_01735, A0A1Q8TH05)
  3-deoxy-alpha-D-manno-oct-2-ulosonate + CTP = CMP-3-deoxy-beta-D-manno-octulosonate + diphosphate [RHEA:23448]
